Oxidative phosphorylation in Natronospirillum operosum

Class: Energy metabolism. Proteins placed by automatic annotation (unreviewed entries).

Member: cytochrome-c oxidase (EC 7.1.1.9). Genes: ctaD (E4656_16165, A0A4Z0WCN1), ctaD (E4656_15915, A0A4Z0WCT1)
  4 Fe(II)-[cytochrome c] + O2 + 8 H(+)(in) = 4 Fe(III)-[cytochrome c] + 2 H2O + 4 H(+)(out) [RHEA:11436]
